Phenylalanine metabolism in unclassified Lachnospiraceae (metagenomic species pangenome msp_0579)
Subsystem of Gut microbiome atlas model msp_0579, a genome-scale metabolic model of unclassified Lachnospiraceae (metagenomic species pangenome msp_0579). It holds 7 reactions.
The model file names no subsystems; reactions are grouped by the subsystem or pathway that their identifiers have in BiGG, VMH, KEGG or MetaCyc, so a group may be only a fragment of its pathway.

reaction | equation | compartment | EC | gene rule | PMID
rxn00171: acetaldehyde:NAD+ oxidoreductase (CoA-acetylating) | NAD + CoA + Acetaldehyde => NADH + Acetyl-CoA + H+ | cytosol | 1.2.1.10 | - | -
rxn00493: L-Phenylalanine:2-oxoglutarate aminotransferase | 2-Oxoglutarate + L-Phenylalanine <=> L-Glutamate + Phenylpyruvate | cytosol | 2.6.1.1, 2.6.1.1, 2.6.1.9, 2.6.1.5, 2.6.1.57, 2.6.1.58, 2.6.1.9 | - | -
rxn00598: Succinyl-CoA:acetyl-CoA C-acyltransferase | CoA + 3-Oxoadipyl-CoA => Acetyl-CoA + Succinyl-CoA | cytosol | 2.3.1.16, 2.3.1.174 | - | -
rxn01426: S-Adenosyl-L-methionine:caffeoyl-CoA 3-O-methyltransferase | S-Adenosyl-L-methionine + Caffeoyl-CoA => S-Adenosyl-homocysteine + H+ + Feruloyl-CoA | cytosol | 2.1.1.104 | - | -
rxn01842: Phenylacetate:CoA ligase | ATP + CoA + PACT => PPi + AMP + Phenylacetyl-CoA | cytosol | 6.2.1.30 | - | -
rxn04597: 3-phenylpropanoate,NADH:oxygen oxidoreductase (2,3-hydroxylating) | NADH + O2 + H+ + Phenylpropanoate => NAD + cis-3-(3-carboxyethyl)-3,5-cyclohexadiene-1,2-diol | cytosol | 1.14.12.19, 1.14.12.- | - | -
rxn04598: trans-Cinnamate,NADH:oxygen oxidoreductase (2,3-hydroxylating) | NADH + O2 + H+ + (E)-Cinnamate => NAD + cis-3-(3-Carboxyethenyl)-3,5-cyclohexadiene-1,2-diol | cytosol | 1.14.12.19, 1.14.12.- | - | -